A KEGG organism pathway
Organism: Aeromonas schubertii (Prokaryotes > Bacteria > other Gammaproteobacteria > Aeromonas)
Derived from the reference map by orthology, which does not show that the pathway is active here.
Only part of this genome's gene assignments is listed here.

Reactions:
  1D-myo-Inositol 3-phosphate => myo-Inositol. 1D-myo-Inositol 3-phosphate + H2O <=> myo-Inositol + Orthophosphate (R01187, EC 3.1.3.25). Catalysed by myo-inositol-1(or 4)-monophosphatase: suhB (WL1483_1714).
  Inositol 1-phosphate => myo-Inositol. Inositol 1-phosphate + H2O <=> myo-Inositol + Orthophosphate (R01185, EC 3.1.3.25). Catalysed by myo-inositol-1(or 4)-monophosphatase: suhB.
  3-Oxopropanoate => Acetyl-CoA. 3-Oxopropanoate + CoA + NAD+ <=> Acetyl-CoA + CO2 + NADH + H+ (R00705, EC 1.2.1.18, 1.2.1.27). Catalysed by malonate-semialdehyde dehydrogenase (acetylating) / methylmalonate-semialdehyde dehydrogenase: mmsA (WL1483_174), bauC (WL1483_3111).
  3-Oxopropanoate => Acetyl-CoA. 3-Oxopropanoate + CoA + NADP+ <=> Acetyl-CoA + CO2 + NADPH + H+ (R00706, EC 1.2.1.18). Catalysed by malonate-semialdehyde dehydrogenase (acetylating) / methylmalonate-semialdehyde dehydrogenase: mmsA, bauC.
  Glycerone phosphate => D-Glyceraldehyde 3-phosphate. D-Glyceraldehyde 3-phosphate <=> Glycerone phosphate (R01015, EC 5.3.1.1). Catalysed by triosephosphate isomerase (TIM): tpiA (WL1483_2327).
  myo-Inositol 4-phosphate => myo-Inositol. myo-Inositol 4-phosphate + H2O <=> myo-Inositol + Orthophosphate (R01186, EC 3.1.3.25). Catalysed by myo-inositol-1(or 4)-monophosphatase: suhB.

This pathway is Inositol phosphate metabolism - Aeromonas schubertii.
KEGG pathway asr00562
Class: Metabolism > Carbohydrate metabolism
